Organism: Rhizophagus irregularis. Proteins placed by automatic annotation (unreviewed entries).

Other members. Genes: RhiirA4_396252 (A0A2I1G4S6)

Pathway: L-phenylalanine biosynthesis (amino-acid biosynthesis) in Rhizophagus irregularis.
